Organism: Aurantiacibacter spongiae. Proteins placed by automatic annotation (unreviewed entries).

Member: ribonucleoside-diphosphate reductase (EC 1.17.4.1). Genes: EG799_08290 (A0A3N5CY84), EG799_08325 (A0A3N5DLG4)
  a 2'-deoxyribonucleoside 5'-diphosphate + [thioredoxin]-disulfide + H2O = a ribonucleoside 5'-diphosphate + [thioredoxin]-dithiol [RHEA:23252]

Pathway: DNA replication (genetic information processing) in Aurantiacibacter spongiae.
